si:dkey-30c15.12
Organism: Danio rerio

Ligands in cell-cell communication lists:
- si:dkey-30c15.12: listed by CellChatDB; CDH signalling; cell-cell contact; KEGG: mmu04514